Pathway: Arginine biosynthesis - Microbacterium aurugineum
KEGG pathway maug00220
Organism: Microbacterium aurugineum (Prokaryotes > Bacteria > Actinomycetota > Microbacterium)
Derived from the reference map by orthology, which does not show that the pathway is active here.
Class: Metabolism > Amino acid metabolism

[Ornithine-ammonia cycle (module M00978, complete in this genome)]
1) Ammonia => L-Glutamine. ATP + L-Glutamate + Ammonia <=> ADP + Orthophosphate + L-Glutamine (R00253, EC 6.3.1.2). Catalysed by glutamine synthetase: glnA (KV397_07450), glnA (KV397_07470).
2) L-Glutamine => Carbamoyl phosphate. 2 ATP + L-Glutamine + HCO3- + H2O <=> 2 ADP + Orthophosphate + L-Glutamate + Carbamoyl phosphate (R00575, EC 6.3.5.5). Catalysed by carbamoyl-phosphate synthase large subunit: carB (KV397_07990), KV397_12370; carbamoyl-phosphate synthase small subunit: carA (KV397_07985).
3) Carbamoyl phosphate => L-Citrulline. Carbamoyl phosphate + L-Ornithine <=> Orthophosphate + L-Citrulline (R01398, EC 2.1.3.3). Catalysed by ornithine carbamoyltransferase: argF (KV397_05730).
4) L-Citrulline => N-(L-Arginino)succinate. ATP + L-Citrulline + L-Aspartate <=> AMP + Diphosphate + N-(L-Arginino)succinate (R01954, EC 6.3.4.5). Catalysed by argininosuccinate synthase: argG (KV397_16350).
5) N-(L-Arginino)succinate => L-Arginine. N-(L-Arginino)succinate <=> Fumarate + L-Arginine (R01086, EC 4.3.2.1). Catalysed by argininosuccinate lyase: argH (KV397_05735).
6) L-Arginine => CO2 + Ammonia. L-Arginine + 2 H2O <=> L-Ornithine + CO2 + 2 Ammonia (R13308, EC 3.5.3.27). Catalysed by arginine dihydrolase: KV397_02075.

[Ornithine biosynthesis, glutamate => ornithine (module M00028, complete in this genome)]
1) L-Glutamate => N-Acetyl-L-glutamate. Acetyl-CoA + L-Glutamate <=> CoA + N-Acetyl-L-glutamate (R00259, EC 2.3.1.1). Catalysed by amino-acid N-acetyltransferase: KV397_02290; glutamate N-acetyltransferase / amino-acid N-acetyltransferase: argJ (KV397_05715).
2) N-Acetyl-L-glutamate => N-Acetyl-L-glutamate 5-phosphate. ATP + N-Acetyl-L-glutamate <=> ADP + N-Acetyl-L-glutamate 5-phosphate (R02649, EC 2.7.2.8). Catalysed by acetylglutamate kinase: argB (KV397_05720).
3) N-Acetyl-L-glutamate 5-phosphate => N-Acetyl-L-glutamate 5-semialdehyde. N-Acetyl-L-glutamate 5-semialdehyde + Orthophosphate + NADP+ <=> N-Acetyl-L-glutamate 5-phosphate + NADPH + H+ (R03443, EC 1.2.1.38). Catalysed by N-acetyl-gamma-glutamyl-phosphate reductase: argC (KV397_05710).
4) N-Acetyl-L-glutamate 5-semialdehyde => N-Acetylornithine. N-Acetylornithine + 2-Oxoglutarate <=> N-Acetyl-L-glutamate 5-semialdehyde + L-Glutamate (R02283, EC 2.6.1.11). Catalysed by acetylornithine/N-succinyldiaminopimelate aminotransferase: KV397_05725.
5) N-Acetylornithine <=> L-Ornithine. N-Acetylornithine + L-Glutamate <=> L-Ornithine + N-Acetyl-L-glutamate (R02282, EC 2.3.1.35). Catalysed by glutamate N-acetyltransferase / amino-acid N-acetyltransferase: argJ.

[Further reactions]
L-Arginine => L-Ornithine + Urea. L-Arginine + H2O <=> L-Ornithine + Urea (R00551, EC 3.5.3.1). Catalysed by arginase: KV397_08155, KV397_10055.
L-Glutamate <=> Ammonia. L-Glutamate + NADP+ + H2O <=> 2-Oxoglutarate + Ammonia + NADPH + H+ (R00248, EC 1.4.1.4). Catalysed by glutamate dehydrogenase (NADP+): gdhA (KV397_11290).
L-Glutamine => Ammonia. L-Glutamine + H2O <=> L-Glutamate + Ammonia (R00256, EC 3.5.1.2, 6.3.5.5). Catalysed by carbamoyl-phosphate synthase large subunit: carB, KV397_12370; carbamoyl-phosphate synthase small subunit: carA; phosphoribosylformylglycinamidine synthase subunit PurQ / glutaminase: purQ (KV397_15000).
2-Oxoglutarate => L-Glutamate. L-Alanine + 2-Oxoglutarate <=> Pyruvate + L-Glutamate (R00258, EC 2.6.1.2). Catalysed by alanine-synthesizing transaminase: KV397_10260.
2-Oxoglutarate => L-Glutamate. L-Aspartate + 2-Oxoglutarate <=> Oxaloacetate + L-Glutamate (R00355, EC 2.6.1.1). Catalysed by aspartate aminotransferase: KV397_03725.

[Modules complete in this genome]
Ornithine biosynthesis, glutamate => ornithine (M00028)
Arginine biosynthesis, ornithine => arginine (M00844)
Ornithine-ammonia cycle (M00978)
